Organism: Streptomyces griseoflavus Tu4000. Proteins placed by automatic annotation (unreviewed entries).

Sub-pathway: L-ectoine from L-aspartate 4-semialdehyde
Step 1 of 3: diaminobutyrate--2-oxoglutarate transaminase (EC 2.6.1.76). Genes: SSRG_04862 (D9XRB1)
  L-2,4-diaminobutanoate + 2-oxoglutarate = L-aspartate 4-semialdehyde + L-glutamate [RHEA:11160]
Step 2 of 3: diaminobutyrate acetyltransferase (EC 2.3.1.178). Genes: ectA (SSRG_04863, D9XRB2)
  L-2,4-diaminobutanoate + acetyl-CoA = (2S)-4-acetamido-2-aminobutanoate + CoA + H(+) [RHEA:16901]
Step 3 of 3: ectoine synthase (EC 4.2.1.108). Genes: ectC (SSRG_04861, D9XRB0)
  (2S)-4-acetamido-2-aminobutanoate = L-ectoine + H2O [RHEA:17281]

Pathway: ectoine biosynthesis (amine and polyamine biosynthesis) in Streptomyces griseoflavus Tu4000.
